Organism: Zea mays
Source: MapMan bin assignment (MapMan store resource 537)

BRCC regulatory holo-complex (18):
Zm00001d009104, LOC103642724, LOC100282640, LOC103641455, Zm00001d024613, LOC100273997, LOC103652548, Zm00001d017980, LOC100283593, LOC541709, LOC100501239, LOC103630583, LOC100193132, LOC100277203, Zm00001d034286, LOC100281664, LOC541710, Zm00001d011244

Exonuclease (1):
LOC100381439

Factor (3):
LOC100191401, LOC100192867, LOC103641379

Smc5-Smc6 complex (15):
- LOC100192832 (uncharacterized LOC100192832)
- LOC100192889 (uncharacterized LOC100192889)
- LOC100193130 (Non-structural maintenance of chromosomes element 4 homolog A)
- LOC100194084 (uncharacterized LOC100194084)
- LOC100274498 (embryo defective 1379)
- LOC100276605 (Non-structural maintenance of chromosomes element 4 homolog A)
- LOC100381612 (uncharacterized LOC100381612)
- LOC100381918 (Non-structural maintenance of chromosomes element 4 homolog A)
- LOC100383441 (Structural maintenance of chromosomes protein 6B)
- LOC103632802 (non-structural maintenance of chromosomes element 4 homolog A)
- LOC103643599 (F-box/LRR-repeat protein 15)
- LOC103654875 (negative regulator of systemic acquired resistance SNI1)
- Zm00001d005011
- Zm00001d010427
- Zm00001d052877

SsDNA endonuclease (1):
LOC100278695

Single-strand annealing (SSA) pathway (3):
LOC100193464, LOC100282783, LOC100383265

MapMan bin: DNA damage response > homologous recombination repair (HR)
Identifier: 14.3
Parent bin: DNA damage response
Child terms with annotated genes: DNA damage response > homologous recombination repair (HR) > BRCC regulatory holo-complex (18); DNA damage response > homologous recombination repair (HR) > exonuclease (EXO1) (1); DNA damage response > homologous recombination repair (HR) > repair factor (MDC1) (3); DNA damage response > homologous recombination repair (HR) > Smc5-Smc6 complex (15); DNA damage response > homologous recombination repair (HR) > ssDNA endonuclease (COM1/SAE2) (1); DNA damage response > homologous recombination repair (HR) > single-strand annealing (SSA) pathway (3)
